Fatty Acid Degradation in Ahrensia kielensis DSM 5890
Subsystem of EMBL GEMs Ahrensia kielensis DSM 5890, a genome-scale metabolic model of Ahrensia kielensis DSM 5890. It holds 3 reactions and 4 genes.
The model file names no subsystems; reactions are grouped by the subsystem or pathway that their identifiers have in BiGG, VMH, KEGG or MetaCyc, so a group may be only a fragment of its pathway.

1. Acyl-CoA dehydrogenase (butanoyl-CoA) (ACOAD1), EC 1.3.99.2
   Crotonoyl-CoA + H+ + NADH => Butanoyl-CoA + NAD+  (cytosol)
   Genes: WP_018688519.1

2. Acyl-CoA dehydrogenase (hexanoyl-CoA) (ACOAD2), EC 1.3.1.44
   H+ + Trans-Hex-2-enoyl-CoA + NADH => Hexanoyl-CoA (n-C6:0CoA) + NAD+  (cytosol)
   Genes: WP_018688519.1 or WP_026317571.1

3. Fatty acid  CoA ligase  tetradecanoate (FACOAL140)
   ATP + CoA + Tetradecanoate (n-C14:0) => AMP + Diphosphate + Tetradecanoyl-CoA (n-C14:0CoA)  (cytosol)
   Genes: WP_018688521.1 or WP_018688594.1

Genes: WP_018688519.1, WP_026317571.1, WP_018688521.1, WP_018688594.1